16S rRNA modification in Acidilobus saccharovorans 345-15

Genome GCF_000144915.1 (Crenarchaeota); 5 of 16 orthologous groups present.

- RsmA, 16S rRNA A1518 and A1519 N6-dimethyltransferase RsmA/KsgA/DIM1 (COG0030; EC 2.1.1.182): ASAC_RS02315 (WP_013266370.1, 250 aa)
  adenosine(1518)/adenosine(1519) in 16S rRNA + 4 S-adenosyl-L-methionine = N(6)-dimethyladenosine(1518)/N(6)-dimethyladenosine(1519) in 16S rRNA + 4 S-adenosyl-L-homocysteine + 4 H(+)
- RsmB, 16S rRNA C967 or C1407 C5-methylase, RsmB/RsmF family (COG0144; EC 2.1.1.176): ASAC_RS00960 (WP_013266106.1, 335 aa), ASAC_RS05160 (WP_013266939.1, 382 aa)
  cytidine(967) in 16S rRNA + S-adenosyl-L-methionine = 5-methylcytidine(967) in 16S rRNA + S-adenosyl-L-homocysteine + H(+)
- IMP4, rRNA maturation protein Rpf1 (COG2136): ASAC_RS05755 (WP_013267052.1, 195 aa)
- Nop10, rRNA maturation protein Nop10 (COG2260): ASAC_RS07675 (WP_013266121.1, 57 aa)
- GAR1, rRNA processing protein Gar1 (COG3277): ASAC_RS02830 (WP_013266472.1, 94 aa)
Not found in this genome: RsmC (COG2813), RsmD (COG0742), RsmE (COG1385), RsmG (COG0357), RmsH (COG0275), RsmI (COG0313), RimM (COG0806), RsuA (COG1187), YbeY (COG0319), Tsr3 (COG2042), RlmE (COG0293)
